Photosynthesis > photophosphorylation > photosystem II > photosynthetic acclimation > acclimation factor activities
Oryza alta, MapMan bin assignment (PLAZA 5.0)

Identifier: 1.1.1.5.5
Parent bin: Photosynthesis > photophosphorylation > photosystem II > photosynthetic acclimation
Child terms with annotated genes: Photosynthesis > photophosphorylation > photosystem II > photosynthetic acclimation > acclimation factor activities > acclimation factor (MPH2) (2); Photosynthesis > photophosphorylation > photosystem II > photosynthetic acclimation > acclimation factor activities > acclimation factor (APE) (2); Photosynthesis > photophosphorylation > photosystem II > photosynthetic acclimation > acclimation factor activities > light-responsive regulatory protein (SEP) (11)

Photosynthesis > photophosphorylation > photosystem II > photosynthetic acclimation > acclimation factor activities > acclimation factor (MPH2) (2):
GWHGAZTO073457, GWHGAZTO089163

Photosynthesis > photophosphorylation > photosystem II > photosynthetic acclimation > acclimation factor activities > acclimation factor (APE) (2):
GWHGAZTO048176, GWHGAZTO094740

Photosynthesis > photophosphorylation > photosystem II > photosynthetic acclimation > acclimation factor activities > light-responsive regulatory protein (SEP) (11):
GWHGAZTO071101 GWHGAZTO060725 GWHGAZTO019464 GWHGAZTO031720 GWHGAZTO064796 GWHGAZTO008387 GWHGAZTO045674 GWHGAZTO012770 GWHGAZTO087232 GWHGAZTO031721 GWHGAZTO038517
